Agmatine biosynthesis in Nicotiana tabacum

Class: Amine and polyamine biosynthesis. Proteins placed by automatic annotation (unreviewed entries).

Sub-pathway: agmatine from L-arginine
Step 1 of 1: arginine decarboxylase (EC 4.1.1.19). Genes: O24128, Q71S28
  L-arginine + H(+) = agmatine + CO2 [RHEA:17641]

Not placed at a step:
Other members. Genes: ADC1 (Q7G000)
